Path2Models BMID000000141346: alpha-Linolenic acid metabolism
Organism: Oryza sativa subsp. japonica
23 reactions and 30 genes.
The model assigns no subsystems; reactions are grouped by the KEGG pathway of their KEGG reaction, so a group may be only a fragment of its pathway. Arrows are two-way because the pipeline did not curate directions.

- H2O + OPC4-trans-2-enoyl-CoA <=> OPC4-3-hydroxyacyl-CoA in the intracellular. R07897 (EC 4.2.1.17, 4.2.1.74), encoded by LOC4326503 or LOC4328997.
- H(+) + NADH(2-) + OPC4-3-ketoacyl-CoA <=> OPC4-3-hydroxyacyl-CoA + NAD(+) in the intracellular. R07898 (EC 1.1.1.211, 1.1.1.35), encoded by LOC4326503 or LOC4328997.
- H(+) + NADH(2-) + OPC6-3-ketoacyl-CoA <=> OPC6-3-hydroxyacyl-CoA + NAD(+) in the intracellular. R07894 (EC 1.1.1.211, 1.1.1.35), encoded by LOC4326503 or LOC4328997.
- H2O + OPC6-trans-2-enoyl-CoA <=> OPC6-3-hydroxyacyl-CoA in the intracellular. R07893 (EC 4.2.1.17, 4.2.1.74), encoded by LOC4326503 or LOC4328997.
- H(+) + NADH(2-) + OPC8-3-ketoacyl-CoA <=> OPC8-3-hydroxyacyl-CoA + NAD(+) in the intracellular. R07890 (EC 1.1.1.211, 1.1.1.35), encoded by LOC4326503 or LOC4328997.
- H2O + OPC8-trans-2-enoyl-CoA <=> OPC8-3-hydroxyacyl-CoA in the intracellular. R07889 (EC 4.2.1.17, 4.2.1.74), encoded by LOC4326503 or LOC4328997.
- 2-hexenal + traumatin <=> (9Z,11E,13S,15Z)-13-hydroperoxyoctadeca-9,11,15-trienoate in the intracellular. R07870, encoded by LOC4328040.
- H2O + (9Z,13S,15Z)-12,13-epoxyoctadeca-9,11,15-trienoate <=> (9Z,11E,13S,15Z)-13-hydroperoxyoctadeca-9,11,15-trienoate in the intracellular. (9Z,11E,15Z)-(13S)-hydroperoxyoctadeca-9,11,15-trienoate 12,13-hydro-lyase [(9Z,15Z)-(13S)-12,13-epoxyoctadeca-9,11,15-trienoate-forming] (EC 4.2.1.92), encoded by LOC4334233.
- dioxygen + alpha-linolenate <=> (9Z,11E,13S,15Z)-13-hydroperoxyoctadeca-9,11,15-trienoate in the intracellular. R07869 (EC 1.13.11.12), encoded by LOC4328603 or LOC4331824 or LOC4338358 or LOC4345993 or LOC4345994 or LOC4352505 or LOC4352509.
- FADH2 + OPC4-trans-2-enoyl-CoA <=> OPC4-CoA + FAD in the intracellular. R07896 (EC 1.3.3.6), encoded by LOC4324062 or LOC4337904 or LOC4339846 or LOC4340972 or LOC4340976 or LOC4340986 or LOC4350881.
- CoA + OPC6-3-ketoacyl-CoA <=> acetyl-CoA(4-) + OPC4-CoA in the intracellular. R07895 (EC 2.3.1.16), encoded by LOC4331150 or LOC4348804.
- CoA + OPC4-3-ketoacyl-CoA <=> acetyl-CoA(4-) + jasmonoyl-CoA in the intracellular. R07899 (EC 2.3.1.16), encoded by LOC4331150 or LOC4348804.
- CoA + OPC8-3-ketoacyl-CoA <=> acetyl-CoA(4-) + OPC6-CoA in the intracellular. R07891 (EC 2.3.1.16), encoded by LOC4331150 or LOC4348804.
- FADH2 + OPC6-trans-2-enoyl-CoA <=> OPC6-CoA + FAD in the intracellular. R07892 (EC 1.3.3.6), encoded by LOC4324062 or LOC4337904 or LOC4339846 or LOC4340972 or LOC4340976 or LOC4340986 or LOC4350881.
- FADH2 + OPC8-trans-2-enoyl-CoA <=> OPC8-CoA + FAD in the intracellular. R07888 (EC 1.3.3.6), encoded by LOC4324062 or LOC4337904 or LOC4339846 or LOC4340972 or LOC4340976 or LOC4340986 or LOC4350881.
- diphosphate(3-) + AMP + OPC8-CoA <=> CoA + ATP + OPC-8:0 in the intracellular. R07887 (EC 6.2.1.-), encoded by LOC4331515.
- H(+) + (15Z)-12-oxophyto-10,15-dienoate + NADPH <=> NADP(+) + OPC-8:0 in the intracellular. 8-[(1R,2R)-3-oxo-2-{(Z)-pent-2-enyl}cyclopentyl]octanoate:NADP+ 4-oxidoreductase (EC 1.3.1.42), encoded by LOC4329684 or LOC4340485 or LOC4340486 or LOC4340490 or LOC4345762.
- (9Z,13S,15Z)-12,13-epoxyoctadeca-9,11,15-trienoate <=> (15Z)-12-oxophyto-10,15-dienoate in the intracellular. (9Z)-(13S)-12,13-Epoxyoctadeca-9,11,15-trienoate isomerase (EC 5.3.99.6), encoded by LOC4333201.
- H2O + 9,10-EOT <=> (9S,10E,12Z,15Z)-9-hydroperoxyoctadeca-10,12,15-trienoate in the intracellular. R07865 (EC 4.2.1.92), encoded by LOC4334233.
- (9S,10E,12Z,15Z)-9-hydroperoxyoctadeca-10,12,15-trienoate <=> 9-oxo-nonanoate + (2E,6Z)-nona-2,6-dienal in the intracellular. R07868, encoded by LOC4328040.
- dioxygen + alpha-linolenate <=> (9S,10E,12Z,15Z)-9-hydroperoxyoctadeca-10,12,15-trienoate in the intracellular. R07864 (EC 1.13.11.-, 1.13.11.12), encoded by LOC4328603 or LOC4331824 or LOC4338358 or LOC4345993 or LOC4345994 or LOC4352505 or LOC4352509.
- alpha-linolenate + 1-acylglycerophosphocholine <=> a 1,2-diacyl-sn-glycero-3-phosphocholine + H2O in the intracellular. R07859 (EC 3.1.1.4), encoded by LOC4327023 or LOC4333862 or LOC4334536.
- 2-acylglycerophosphocholine + alpha-linolenate <=> a 1,2-diacyl-sn-glycero-3-phosphocholine + H2O in the intracellular. R07860 (EC 3.1.1.32), encoded by LOC4327023 or LOC4333862 or LOC4334536.